RNA processing > pre-mRNA splicing > spliceosome assembly and disassembly > RNA helicase activities > RNA helicase (Prp22)
Populus trichocarpa, MapMan bin assignment (PLAZA 5.0)

Identifier: 16.2.7.1.7
Parent bin: RNA processing > pre-mRNA splicing > spliceosome assembly and disassembly > RNA helicase activities

Genes assigned to this bin (1):
- LOC7498215 (pre-mRNA-splicing factor ATP-dependent RNA helicase DEAH10)
